Target: Mrpl44
Organism: Rattus norvegicus (translated from human by orthology)
Evidence: text mining, prediction, high-throughput screens or automatic expansion of pathway diagrams; not curated as such by hand
Identifier: A6JW80

Text-mined or predicted regulation:
- Transcription factors without a cited paper, each regulates transcription of Mrpl44: A6HTZ6, Bclaf1 [ENCODE-proximal]; E2f4, Ets1, Foxp1, Hnf4a, Mitf, Tfap2c, Tp53 [PAZAR, DoRothEA confidence D]; Zzz3 [ReMap, DoRothEA confidence D]